MapMan bin: Cell cycle organisation > DNA replication > initiation > GINS DNA replication fork maintenance complex > component PSF3
Species: Populus trichocarpa
Database: MapMan bin assignment (PLAZA 5.0)
Identifier: 13.2.2.5.3
Parent bin: Cell cycle organisation > DNA replication > initiation > GINS DNA replication fork maintenance complex

Genes assigned to this bin (2):
- LOC7490330 (DNA replication complex GINS protein PSF3)
- LOC7494491 (DNA replication complex GINS protein PSF3)
